Pathway: Cobalamin transport and metabolism - Christiangramia flava
KEGG pathway gfl04980
Organism: Christiangramia flava (Prokaryotes > Bacteria > Bacteroidota > Christiangramia)
Derived from the reference map by orthology, which does not show that the pathway is active here.
Class: Organismal Systems > Digestive system

Interactions and regulation (reference wiring, genes placed by orthology):
Key: -> activation, -| inhibition, => induced expression, =| repressed expression, --- binding, -+- dissociation, ..> indirect effect, -/- lost interaction, ... state change.
GRFL_2357 [MMAB] -> Cob(II)alamin (binding/association)
Cobamide coenzyme -> GRFL_2666 [MUT]/GRFL_2667 [MUT]
Cobamide coenzyme --- GRFL_2344 [MMAA]
GRFL_2344 [MMAA] --- GRFL_2666 [MUT]/GRFL_2667 [MUT]

Genes:
GRFL_2357: Cob(I)alamin adenosyltransferase PduO [K00798; EC 2.5.1.17]
GRFL_2344: putative periplasmic protein kinase ArgK and related GTPases of G3E family [K07588; EC 3.6.5.-]
GRFL_2666: Methylmalonyl-CoA mutase [K01847; EC 5.4.99.2]
GRFL_2667: Methylmalonyl-CoA mutase [K01847; EC 5.4.99.2]
GRFL_2114: 5-methyltetrahydrofolate--homocysteine methyltransferase [K00548; EC 2.1.1.13]
GRFL_2115: 5-methyltetrahydrofolate--homocysteine methyltransferase [K00548; EC 2.1.1.13]
